S-adenosylmethioninamine biosynthesis in Columba livia

Class: Amine and polyamine biosynthesis. Proteins placed by automatic annotation (unreviewed entries).

Sub-pathway: S-adenosylmethioninamine from S-adenosyl-L-methionine
Step 1 of 1: adenosylmethionine decarboxylase (EC 4.1.1.50). Genes: AMD1 (A306_00000833, A0A2I0MUL1)
  S-adenosyl-L-methionine + H(+) = S-adenosyl 3-(methylsulfanyl)propylamine + CO2 [RHEA:15981]
